AGORA2 Ruminococcus gauvreauii DSM 19829: Pentose and glucuronate interconversions
Organism: Ruminococcus gauvreauii DSM 19829
5 reactions and 6 genes.

reaction | equation | compartment | EC | gene rule | PMID
L-arabinitol:NADP oxidoreductase | L-arabinitol + Nicotinamide adenine dinucleotide phosphate ⇌ L-arabinose + proton + Nicotinamide adenine dinucleotide phosphate - reduced | cytosol | 1.1.1.21 | g.207264.CDS.2037 or g.207264.CDS.1021 | -
D ribose aldose ketose isomerase | D-ribose ⇌ D-ribulose | cytosol | - | g.207264.CDS.256 | -
L-ribulose-5-phosphate 3-epimerase | L-Ribulose 5-phosphate ⇌ L-Xylulose 5-phosphate | cytosol | 5.1.3.22, 5.-.-.- | g.207264.CDS.726 | -
L-ribulose-phosphate 4-epimerase | L-Ribulose 5-phosphate ⇌ D-xylulose 5-phosphate(2-) | cytosol | 5.1.3.4 | g.207264.CDS.3120 | -
xylose isomerase | aldehydo-D-xylose ⇌ D-xylulose | cytosol | 5.3.1.5 | g.207264.CDS.882 | -